Cell wall organisation > cell wall proteins > hydroxyproline-rich glycoprotein activities > extensin activities > extensin glycosylation > extensin serine O-alpha-galactosyltransferase
Pisum sativum, MapMan bin assignment (PLAZA 5.0)

Identifier: 21.4.1.3.3.1
Parent bin: Cell wall organisation > cell wall proteins > hydroxyproline-rich glycoprotein activities > extensin activities > extensin glycosylation

Genes assigned to this bin (4):
Psat5g191640, Psat0s1369g0120, Psat6g064600, Psat1g083400
